One subsystem of KBase model GCF_000023945.1, a genome-scale metabolic model of Halorhabdus utahensis DSM 12940: 39 reactions and 35 genes.
The model file names no subsystems; reactions are grouped by the subsystem or pathway that their identifiers have in BiGG, VMH, KEGG or MetaCyc, so a group may be only a fragment of its pathway.

1. inosine:phosphate alpha-D-ribosyltransferase, EC 2.4.2.1, 2.4.2.15
   Phosphate + Inosine <-> HYXN + Ribose 1-phosphate  (cytosol)
   Genes: HUTA_RS04960

2. Deoxyinosine:orthophosphate ribosyltransferase, EC 2.4.2.1, 2.4.2.4
   Phosphate + Deoxyinosine <-> HYXN + deoxyribose-1-phosphate  (cytosol)
   Genes: HUTA_RS04960

3. Deoxyadenosine:orthophosphate ribosyltransferase, EC 2.4.2.1
   Phosphate + Deoxyadenosine <-> Adenine + deoxyribose-1-phosphate  (cytosol)
   Genes: HUTA_RS04960

4. AMP:diphosphate phospho-D-ribosyltransferase, EC 2.4.2.7, 2.4.2.8
   PRPP + Adenine -> PPi + AMP + H+  (cytosol)
   Genes: hpt [HUTA_RS02740]

5. Adenosine:phosphate alpha-D-ribosyltransferase, EC 2.4.2.1
   Phosphate + Adenosine <-> Adenine + Ribose 1-phosphate  (cytosol)
   Genes: HUTA_RS04960

6. guanosine:phosphate alpha-D-ribosyltransferase, EC 2.4.2.1, 2.4.2.15
   Phosphate + Guanosine <-> Guanine + Ribose 1-phosphate  (cytosol)
   Genes: HUTA_RS04960

7. GMP:diphosphate 5-phospho-alpha-D-ribosyltransferase, EC 2.4.2.22, 2.4.2.7, 2.4.2.8
   PRPP + Guanine -> PPi + H+ + GMP  (cytosol)
   Genes: HUTA_RS13420

8. ATP:GMP phosphotransferase, EC 2.7.4.8
   ATP + H+ + GMP -> ADP + GDP  (cytosol)

9. Deoxyguanosine:orthophosphate ribosyltransferase, EC 2.4.2.1, 2.4.2.4
   Phosphate + Deoxyguanosine <-> Guanine + deoxyribose-1-phosphate  (cytosol)
   Genes: HUTA_RS04960

10. Xanthosine:orthophosphate ribosyltransferase, EC 2.4.2.-, 2.4.2.1
   Phosphate + Xanthosine <-> XAN + Ribose 1-phosphate  (cytosol)
   Genes: HUTA_RS04960

11. XMP:pyrophosphate phosphoribosyltransferase, EC 2.4.2.22, 2.4.2.8
   PRPP + XAN -> PPi + H+ + XMP  (cytosol)
   Genes: HUTA_RS13420

12. Xanthosine-5'-phosphate:L-glutamine amido-ligase (AMP-forming), EC 6.3.5.2
   H2O + ATP + L-Glutamine + XMP -> PPi + AMP + L-Glutamate + 3 H+ + GMP  (cytosol)
   Genes: HUTA_RS11885 and guaA [HUTA_RS02100]

13. IMP:NAD+ oxidoreductase, EC 1.1.1.205
   H2O + NAD + IMP <-> NADH + H+ + XMP  (cytosol)
   Genes: guaB [HUTA_RS13635] and HUTA_RS13175 and HUTA_RS13580 and HUTA_RS10310 and HUTA_RS13925

14. ATP:AMP phosphotransferase, EC 2.7.4.3
   ATP + AMP + H+ <-> 2 ADP  (cytosol)
   Genes: HUTA_RS11355

15. 1-(5-Phospho-D-ribosyl)-5-amino-4-imidazolecarboxylate carboxy-lyase, EC 4.1.1.21
   H+ + 5'-Phosphoribosyl-4-carboxy-5-aminoimidazole -> CO2 + AIR  (cytosol)
   Genes: (purE [HUTA_RS03460] and HUTA_RS03465) or HUTA_RS03465 or purE [HUTA_RS03460]

16. 2-(Formamido)-N1-(5-phosphoribosyl)acetamidine cyclo-ligase (ADP-forming), EC 6.3.3.1
   ATP + 5'-Phosphoribosylformylglycinamidine <-> ADP + Phosphate + H+ + AIR  (cytosol)
   Genes: purM [HUTA_RS02135]

17. 2'-Deoxyguanosine 5'-triphosphate:oxydized-thioredoxin 2'-oxidoreductase, EC 1.17.4.2
   GTP + trdrd -> H2O + dGTP + trdox  (cytosol)
   Genes: HUTA_RS07805

18. dGTP triphosphohydrolase, EC 3.1.5.1
   H2O + dGTP <-> Deoxyguanosine + Triphosphate  (cytosol)
   Genes: HUTA_RS03720

19. ATP:dGDP phosphotransferase, EC 2.7.4.6
   ATP + dGDP <-> ADP + dGTP  (cytosol)
   Genes: ndk [HUTA_RS03690]

20. rxn04457
   5-Hydroxy-2-oxo-4-ureido-2,5-dihydro-1H-imidazole-5-carboxylate -> CO2 + (R)-Allantoin  (cytosol)

21. 5-phosphoribosylamine:diphosphate phospho-alpha-D-ribosyltransferase (glutamate-amidating), EC 2.4.2.14
   H2O + L-Glutamine + PRPP -> PPi + L-Glutamate + H+ + 5-Phosphoribosylamine  (cytosol)
   Genes: purF [HUTA_RS03290]

22. 5-Phospho-D-ribosylamine:glycine ligase (ADP-forming), EC 6.3.4.13
   ATP + Glycine + 5-Phosphoribosylamine -> ADP + Phosphate + H+ + GAR  (cytosol)
   Genes: purD [HUTA_RS02495]

23. ATP:GDP phosphotransferase, EC 2.7.4.6
   ATP + GDP <-> ADP + GTP  (cytosol)
   Genes: ndk [HUTA_RS03690]

24. IMP:L-aspartate ligase (GDP-forming), EC 6.3.4.4
   GTP + L-Aspartate + IMP -> Phosphate + GDP + 2 H+ + Adenylosuccinate  (cytosol)
   Genes: HUTA_RS00245 and HUTA_RS00235

25. N6-(1,2-dicarboxyethyl)AMP AMP-lyase (fumarate-forming), EC 4.3.2.2
   Adenylosuccinate <-> AMP + Fumarate  (cytosol)
   Genes: purB [HUTA_RS03195]

26. 1-(5'-Phosphoribosyl)-5-amino-4-(N-succinocarboxamide)-imidazole AMP-lyase, EC 4.3.2.2
   SAICAR <-> H+ + Fumarate + AICAR  (cytosol)
   Genes: purB [HUTA_RS03195]

27. 10-Formyltetrahydrofolate:5'-phosphoribosyl-5-amino-4-imidazolecarboxamide formyltransferase, EC 2.1.2.3
   10-Formyltetrahydrofolate + AICAR <-> Tetrahydrofolate + FAICAR  (cytosol)
   Genes: purH [HUTA_RS02950]

28. IMP 1,2-hydrolase (decyclizing), EC 2.1.2.3, 3.5.4.10
   H2O + IMP <-> FAICAR  (cytosol)
   Genes: purH [HUTA_RS02950] or HUTA_RS05085

29. 1-(5-Phosphoribosyl)-5-amino-4-carboxyimidazole:L-aspartate ligase (ADP-forming), EC 6.3.2.6
   ATP + L-Aspartate + 5'-Phosphoribosyl-4-carboxy-5-aminoimidazole -> ADP + Phosphate + H+ + SAICAR  (cytosol)
   Genes: HUTA_RS10840

30. ATP:IDP phosphotransferase, EC 2.7.4.6
   ATP + IDP <-> ADP + ITP  (cytosol)
   Genes: ndk [HUTA_RS03690]

31. ADPribose ribophosphohydrolase, EC 3.6.1.-, 3.6.1.13, 3.6.1.21
   H2O + ADPribose -> AMP + 2 H+ + ribose-5-phosphate  (cytosol)
   Genes: HUTA_RS06060 and HUTA_RS06845

32. 2'-Deoxyadenosine 5'-diphosphate:oxidized-thioredoxin 2'-oxidoreductase, EC 1.17.4.1
   ADP + trdrd -> H2O + dADP + trdox  (cytosol)
   Genes: HUTA_RS11440 or HUTA_RS11445

33. ATP:dAMP phosphotransferase, EC 2.7.4.11, 2.7.4.3
   ATP + H+ + dAMP <-> ADP + dADP  (cytosol)
   Genes: HUTA_RS11355

34. ATP:dADP phosphotransferase, EC 2.7.4.6
   ATP + dADP <-> ADP + dATP  (cytosol)
   Genes: ndk [HUTA_RS03690]

35. ATP:sulfate adenylyltransferase, EC 2.7.7.4
   ATP + Sulfate <-> PPi + APS  (cytosol)
   Genes: HUTA_RS04345

36. ATP diphosphate-lyase (cyclizing; 3',5'-cyclic-AMP-forming), EC 4.6.1.1
   ATP -> PPi + H+ + cAMP  (cytosol)
   Genes: (HUTA_RS01140 and cyaB [HUTA_RS02535]) or (HUTA_RS01140 and cyaB [HUTA_RS02535])

37. 5'-Phosphoribosylformylglycinamide:L-glutamine amido-ligase (ADP-forming), EC 6.3.5.3
   H2O + ATP + L-Glutamine + N-Formyl-GAR -> ADP + Phosphate + L-Glutamate + H+ + 5'-Phosphoribosylformylglycinamidine  (cytosol)
   Genes: purS [HUTA_RS10910] and purQ [HUTA_RS10915] and purL [HUTA_RS03110]

38. 2'-Deoxyguanosine 5'-diphosphate:oxidized-thioredoxin 2'-oxidoreductase, EC 1.17.4.1
   GDP + trdrd -> H2O + dGDP + trdox  (cytosol)
   Genes: HUTA_RS11440 or HUTA_RS11445

39. 2'-Deoxyadenosine 5'-triphosphate:oxydized-thioredoxin 2'-oxidoreductase, EC 1.17.4.2
   ATP + trdrd -> H2O + dATP + trdox  (cytosol)
   Genes: HUTA_RS07805

Genes: HUTA_RS04960, purB, HUTA_RS11355, purE, HUTA_RS03465, HUTA_RS11885, guaA, HUTA_RS07805, hpt, purF, ndk, HUTA_RS00245, HUTA_RS00235, HUTA_RS03720, HUTA_RS13420, HUTA_RS10840, purH, HUTA_RS05085, HUTA_RS06060, HUTA_RS06845, purD, HUTA_RS11440, HUTA_RS11445, HUTA_RS04345, HUTA_RS01140, cyaB, purM, guaB, HUTA_RS13175, HUTA_RS13580, HUTA_RS10310, HUTA_RS13925, purS, purQ, purL

Subsystem: Purine metabolism